Organism: Actinomadura spongiicola. Proteins placed by automatic annotation (unreviewed entries).

Sub-pathway: L-kynurenine from L-tryptophan
Step 1 of 2: tryptophan 2,3-dioxygenase (EC 1.13.11.11). Genes: kynA (D0T12_17510, A0A372GFM4)
  L-tryptophan + O2 = N-formyl-L-kynurenine [RHEA:24536]

Pathway: L-tryptophan degradation via kynurenine pathway (amino-acid degradation) in Actinomadura spongiicola.
